Serine biosynthesis in Parasynechococcus marenigrum WH 8102

Genome GCF_000195975.1 (Cyanobacteriota); 2 of 4 orthologous groups present.

- SerA, Phosphoglycerate dehydrogenase (COG0111; EC 1.1.1.95): TX72_RS02585 (WP_011127403.1, 528 aa)
  (2R)-3-phosphoglycerate + NAD(+) = 3-phosphooxypyruvate + NADH + H(+)
- GlyA, Glycine/serine hydroxymethyltransferase (COG0112; EC 2.1.2.1): TX72_RS01295 (WP_011127135.1, 429 aa)
  (6R)-5,10-methylene-5,6,7,8-tetrahydrofolate + glycine + H2O = (6S)-5,6,7,8-tetrahydrofolate + L-serine
Not found in this genome: SerC (COG1932), SerB (COG0560)
